Organism: Mucilaginibacter arboris. Proteins placed by automatic annotation (unreviewed entries).

Sub-pathway: protoheme from protoporphyrin-IX
Step 1 of 1: protoporphyrin ferrochelatase (EC 4.98.1.1); coproporphyrin ferrochelatase (EC 4.99.1.9). Genes: hemH (GO621_16980, A0A7K1T1Q4)
  heme b + 2 H(+) = protoporphyrin IX + Fe(2+) [RHEA:22584]
  Fe-coproporphyrin III + 2 H(+) = coproporphyrin III + Fe(2+) [RHEA:49572]

Pathway: protoheme biosynthesis (porphyrin-containing compound metabolism) in Mucilaginibacter arboris.
